KEGG_ATP-BINDING_CASSETTE,_SUB-FAMILY_E,_MEMBER_1
Populus trichocarpa, PlantGSEA

ATP-binding cassette, sub-family E, member 1

Genes (2):
- Potri.004G235900
- Potri.003G045700
